Riboflavin biosynthesis in Aureibacillus halotolerans

Class: Cofactor biosynthesis. Proteins placed by automatic annotation (unreviewed entries).

Sub-pathway: 2-hydroxy-3-oxobutyl phosphate from D-ribulose 5-phosphate
Step 1 of 1: 3,4-dihydroxy-2-butanone-4-phosphate synthase (EC 4.1.99.12); GTP cyclohydrolase II (EC 3.5.4.25). Genes: ribBA (EV213_103167, A0A4R6U9S2)
  D-ribulose 5-phosphate = (2S)-2-hydroxy-3-oxobutyl phosphate + formate + H(+) [RHEA:18457]
  GTP + 4 H2O = 2,5-diamino-6-hydroxy-4-(5-phosphoribosylamino)-pyrimidine + formate + 2 phosphate + 3 H(+) [RHEA:23704]

Sub-pathway: 5-amino-6-(D-ribitylamino)uracil from GTP
Step 2 of 4: diaminohydroxyphosphoribosylaminopyrimidine deaminase (EC 3.5.4.26); 5-amino-6-(5-phosphoribosylamino)uracil reductase (EC 1.1.1.193). Genes: EV213_103169 (A0A4R6U5T9)
  2,5-diamino-6-hydroxy-4-(5-phosphoribosylamino)-pyrimidine + H2O + H(+) = 5-amino-6-(5-phospho-D-ribosylamino)uracil + NH4(+) [RHEA:21868]
  5-amino-6-(5-phospho-D-ribitylamino)uracil + NADP(+) = 5-amino-6-(5-phospho-D-ribosylamino)uracil + NADPH + H(+) [RHEA:17845]

Sub-pathway: riboflavin from 2-hydroxy-3-oxobutyl phosphate and 5-amino-6-(D-ribitylamino)uracil
Step 1 of 2: 6,7-dimethyl-8-ribityllumazine synthase (EC 2.5.1.78). Genes: ribH (EV213_103166, A0A4R6U540)
  (2S)-2-hydroxy-3-oxobutyl phosphate + 5-amino-6-(D-ribitylamino)uracil = 6,7-dimethyl-8-(1-D-ribityl)lumazine + phosphate + 2 H2O + H(+) [RHEA:26152]
